# Protein homeostasis > autophagy > phagophore expansion > ATG8-phosphatidylethanolamine conjugation system > ubiquitin-fold protein (ATG8)

Organism: Solanum lycopersicum
Source: MapMan bin assignment (PLAZA 5.0)

Genes assigned to this bin (6):
LOC101251945, Solyc10g006270.4, LOC101253062, LOC100736469, LOC100736470, ATG8a

Identifier: 19.3.3.4.1
Parent bin: Protein homeostasis > autophagy > phagophore expansion > ATG8-phosphatidylethanolamine conjugation system
